Carbohydrate-active enzymes of one genome, by CAZy family (locus or protein name [GenBank protein]).
Glycoside Hydrolases (GH) in 62 proteins; GlycosylTransferases (GT) in 45 proteins; Polysaccharide Lyases (PL) in 9 proteins; Carbohydrate Esterases (CE) in 13 proteins; Auxiliary Activitys (AA) in 1 proteins; Carbohydrate-Binding Modules (CBM) in 26 proteins

GH1
  B14_03610 (Bglh_2) [ARC66587.1]
  B14_03964 (Bglc_2) [ARC66927.1]
  B14_01900 (Gmud_2) [ARC64899.1]
  B14_00309 (Gmud_1) [ARC63336.1]
  B14_00267 (Bglh_1) [ARC63294.1]
  B14_00283 (Bglc_1) [ARC63310.1]
GH3
  B14_04181 (YbbD) [ARC67139.1]
GH3+CBM92+CBM6
  B14_00929 (Xyl3A) [ARC63954.1]
GH4
  B14_00388 (Lich_1) [ARC63415.1]
  B14_03504 (GlvA) [ARC66481.1]
  B14_04018 (Lich_2) [ARC66981.1]
  B14_03214 (MelA) [ARC66211.1]
GH5
  B14_02580 [ARC65578.1]
  B14_02581 (EngD) [ARC65579.1]
GH5+CBM3
  B14_02377 (EglS) [ARC65375.1]
GH9+CBM3
  B14_02583 (EglA) [ARC65581.1]
GH12
  B14_01155 (CelS) [ARC64180.1]
GH13
  B14_03693 (Mall_2) [ARC66670.1]
  B14_01158 (Mall_1) [ARC64183.1]
  B14_03701 (AmyS) [ARC66678.1]
  B14_03562 (TreA) [ARC66539.1]
  B14_01324 (Amyx_2) (fragment) [ARC64325.1]
GH18
  B14_04013 (fragment) [ARC66976.1]
  B14_04014 (fragment) [ARC66977.1]
GH18+CBM5
  B14_04015 (Chia1) [ARC66978.1]
GH23
  B14_02257 [ARC65255.1]
  B14_200206 [ARC67417.1]
  B14_03098 (SlT) [ARC66095.1]
  B14_04119 (IaP) [ARC67082.1]
GH25+CBM50
  B14_200151 [ARC67362.1]
GH26
  B14_03622 (GmuG) [ARC66599.1]
GH28
  B14_00960 (PehX) [ARC63985.1]
GH31
  B14_02346 (Yici_2) [ARC65344.1]
  B14_00930 (Yici_1) [ARC63955.1]
GH32
  B14_00760 (LevB) [ARC63786.1]
  B14_00303 (SacA) [ARC63330.1]
  B14_00459 (ScrB) [ARC63486.1]
GH32+CBM66
  B14_01639 (SacC) [ARC64639.1]
GH42
  B14_02971 (YesZ) [ARC65969.1]
  B14_00204 (GanA) [ARC63231.1]
  B14_03904 (BglY) [ARC66867.1]
GH43
  B14_03055 (Abna_2) [ARC66052.1]
  B14_00261 (Abn2) [ARC63288.1]
  B14_01434 (Abna_1) [ARC64435.1]
GH43+CBM91
  B14_03496 (Xynb_2) [ARC66473.1]
  B14_03495 (Xynb_1) [ARC66472.1]
GH48
  B14_02582 (CelY) [ARC65580.1]
GH51
  B14_01442 (AbfA) [ARC64443.1]
GH53
  B14_00205 (GanB) [ARC63232.1]
GH65
  B14_03694 (Malp_2) [ARC66671.1]
GH68
  B14_00761 (SacB) [ARC63787.1]
GH73
  B14_00872 (LytG) [ARC63897.1]
  B14_00651 (LytD) [ARC63678.1]
GH105
  B14_02983 (YesR) [ARC65981.1]
  B14_01301 (YteR) [ARC64302.1]
GH126
  B14_00249 [ARC63276.1]
GH171
  B14_04182 [ARC67140.1]
GT1
  B14_03827 (Oled_3) [ARC66790.1]
  B14_02514 (Oled_1) [ARC65512.1]
  B14_03520 (Oled_2) [ARC66497.1]
GT2
  B14_00673 (TuaG) [ARC63700.1]
  B14_00246 (PgaC) [ARC63273.1]
  B14_00657 [ARC63684.1]
  B14_03551 (SunS) [ARC66528.1]
  B14_02304 (YkoT) [ARC65302.1]
  B14_00783 (EpsJ) [ARC63809.1]
  B14_00778 (EpsE) [ARC63804.1]
  B14_00292 [ARC63319.1]
  B14_00781 (Epsh_2) [ARC63807.1]
  B14_00462 (Epsh_1) [ARC63489.1]
  B14_03476 (CsbB) [ARC66453.1]
  B14_00323 (BcsA) [ARC63350.1]
GT4
  B14_01794 [ARC64794.1]
  B14_00777 (EpsD) [ARC63803.1]
  B14_02075 (MshA) [ARC65074.1]
  B14_00779 (Epsf_1) [ARC63805.1]
  B14_02253 (KanE) [ARC65251.1]
  B14_00668 (TuaC) [ARC63695.1]
  B14_00656 (Tagf_2) [ARC63683.1]
  B14_00674 (TuaH) [ARC63701.1]
  B14_01271 (MgtA) [ARC64272.1]
GT4+GT2
  B14_03552 (KfoC) [ARC66529.1]
GT5
  B14_01236 (GlgA) [ARC64237.1]
GT8
  B14_00408 (GspA) [ARC63435.1]
GT26
  B14_00653 (TagA) [ARC63680.1]
GT28
  B14_02721 (MurG) [ARC65719.1]
  B14_02126 (Ugtp_2) [ARC65125.1]
  B14_01171 (Ugtp_1) [ARC64196.1]
GT35
  B14_01237 (GlgP) [ARC64238.1]
GT51
  B14_01131 (PbpD) [ARC64156.1]
  B14_02089 (PonA) [ARC65088.1]
  B14_03271 (PbpF) [ARC66268.1]
  B14_00496 (PbpG) [ARC63523.1]
GT119
  B14_00449 (Roda_2) [ARC63476.1]
  B14_00448 (Roda_1) [ARC63475.1]
  B14_02722 (Ftsw_1) [ARC65720.1]
  B14_03706 (Ftsw_3) [ARC66683.1]
  B14_02759 (Ftsw_2) [ARC65757.1]
  B14_03707 (Roda_3) [ARC66684.1]
GT122
  B14_00780 (EpsG) [ARC63806.1]
GTnc
  B14_03553 [ARC66530.1]
PL1
  B14_01411 (PelB) [ARC64412.1]
  B14_00346 (Pel_1) [ARC63373.1]
  B14_02949 (Pel_2) [ARC65947.1]
PL3
  B14_00728 (PelC) [ARC63755.1]
PL9
  B14_02369 [ARC65367.1]
PL11
  B14_02978 (Yesw_2) (fragment) [ARC65976.1]
  B14_02974 (YesX) [ARC65972.1]
  B14_02977 (Yesw_1) (fragment) [ARC65975.1]
PL26
  B14_02970 [ARC65968.1]
CE4
  B14_03530 (Pdaa_2) [ARC66507.1]
  B14_02007 (Pgda_1) (fragment) [ARC65006.1]
  B14_04194 (Pgda_3) [ARC67147.1]
  B14_02568 (Pdaa_1) [ARC65566.1]
  B14_03702 (Pdac_2) [ARC66679.1]
CE7
  B14_03972 (CaH) [ARC66935.1]
CE8
  B14_00973 (PemA) [ARC63998.1]
CE9
  B14_00151 (NagA) [ARC63182.1]
CE12
  B14_02975 (Rhgt_2) [ARC65973.1]
  B14_02972 (YesY) [ARC65970.1]
  B14_00374 (Rhgt_1) (fragment) [ARC63401.1]
  B14_02981 (Rhgt_3) [ARC65979.1]
CE14
  B14_02074 (Mshb_1) [ARC65073.1]
AA10
  B14_03833 (GbpA) [ARC66796.1]
CBM34+GH13
  B14_03699 (BbmA) [ARC66676.1]
CBM48+GH13
  B14_01233 (GlgB) [ARC64234.1]
CBM50
  B14_01524 (SpoviD) [ARC64524.1]
  B14_01554 (SafA) [ARC64554.1]
  B14_03012 [ARC66010.1]
  B14_02843 (YkuD) [ARC65841.1]
  B14_02018 (EbpS) [ARC65017.1]
CBM50+CBM50
  B14_02011 (NlpD) [ARC65010.1]
  B14_02248 (Yoch_3) [ARC65246.1]
  B14_03359 (LytE) [ARC66356.1]
  B14_03043 (Yoch_4) [ARC66041.1]
CBM50+CBM50+CBM50+CBM50
  B14_02194 (CwlS) [ARC65193.1]
CBM50+CBM50+GH18
  B14_02510 (YdhD) [ARC65508.1]
  B14_00097 (YaaH) [ARC63134.1]
CBM63
  B14_02186 (YoaJ) [ARC65185.1]
CBM68+CBM48+GH13
  B14_01323 (Amyx_1) (fragment) [ARC64324.1]

Name of this entry: Bacillus licheniformis SCDB 14.